Organism: Miscanthus sinensis
Source: MapMan bin assignment (PLAZA 5.0)

Genes assigned to this bin (4):
Misin01G014900, Misin11G078200, Misin12G078700, MisinT150600

MapMan bin: Coenzyme metabolism > NAD/NADP biosynthesis > Preiss-Handler salvage pathway > nicotinate phosphoribosyltransferase (NAPRT)
Identifier: 7.9.2.2
Parent bin: Coenzyme metabolism > NAD/NADP biosynthesis > Preiss-Handler salvage pathway
